One subsystem of Haecon_GEMv04 (haecon-GEM), a genome-scale metabolic model of Haemonchus contortus: 68 reactions and 40 genes.

1. sn-Glycerol-3-phosphate:NAD+ 2-oxidoreductase, EC 1.1.1.8
   DHAP + H+ + NADH -> NAD+ + sn-glycerol-3-phosphate  (cytosol)
   Genes: V3C99_001494 or V3C99_001557
   Evidence: PMID 16460752, 17045662, 7772607

2. Phosphatidyl-CMP: Glycerophosphate Phosphatidyltransferase, EC 2.7.8.11
   sn-glycerol-3-phosphate + CDP-diacylglycerol-CL pool -> CMP + H+ + PGP-CL pool  (cytosol)
   Genes: V3C99_014631
   Evidence: PMID 10799718

3. Phosphatidylglycerol Phosphate Phosphatase (Homo Sapiens), EC 3.1.3.27
   H2O + PGP-CL pool -> Pi + PG-CL pool  (cytosol)
   Genes: V3C99_010555
   Evidence: PMID 10799718

4. Cardiolipin Synthase (Homo Sapiens), EC 2.3.1.21
   PG-CL pool + CDP-diacylglycerol-CL pool -> CL pool + CMP + H+  (cytosol)
   Genes: V3C99_015308
   Evidence: PMID 10799718

5. sn-Glycerol-3-phosphate:NAD+ 2-oxidoreductase, EC 1.1.1.8
   DHAP + H+ + NADH -> NAD+ + sn-glycerol-3-phosphate  (peroxisome)
   Genes: V3C99_001494 or V3C99_001557
   Evidence: PMID 17045662, 7772607

6. acyl-CoA:sn-glycerol-3-phosphate 1-O-acyltransferase, EC 2.3.1.15
   sn-glycerol-3-phosphate + acyl-CoA pool -> CoA + 1-acylglycerol-3P pool  (mitochondria)
   Genes: V3C99_017416
   Evidence: PMID 12573444, 17170135, 17389595

7. acyl-CoA:1-acyl-sn-glycerol-3-phosphate 2-O-acyltransferase, EC 2.3.1.51
   1-acylglycerol-3P pool + acyl-CoA pool -> CoA + phosphatidate-CL pool  (mitochondria)
   Genes: V3C99_003601 or V3C99_003853 or V3C99_004335 or V3C99_015392 or V3C99_018559
   Evidence: PMID 16620771

8. MAR00581, EC 2.7.7.41
   CTP + H+ + phosphatidate-CL pool -> CDP-diacylglycerol-CL pool + PPi  (mitochondria)
   Genes: V3C99_009634
   Evidence: PMID 1330695, 9115637

9. MAR00582, EC 2.7.8.5
   CDP-diacylglycerol-CL pool + sn-glycerol-3-phosphate -> CMP + H+ + PGP-CL pool  (mitochondria)
   Genes: V3C99_014631
   Evidence: PMID 10799718, 12531542, 566612

10. MAR00584, EC 3.1.3.27
   H2O + PGP-CL pool -> PG-CL pool + Pi  (mitochondria)
   Evidence: PMID 10799718, 12531542, 566612

11. CDP-diacylglycerol:phosphatidylglycerol 3-phosphatidyltransferase, EC 2.7.8.-
   CDP-diacylglycerol-CL pool + PG-CL pool -> CL pool + CMP + H+  (mitochondria)
   Genes: V3C99_015308
   Evidence: PMID 10799718, 12531542, 1550861, 566612, 7833797

12. acyl-CoA:1-acyl-sn-glycerol-3-phosphate 2-O-acyltransferase, EC 2.3.1.51
   1-acylglycerol-3P pool + acyl-CoA pool -> CoA + phosphatidate-LD-PC pool  (cytosol)
   Genes: V3C99_003601 or V3C99_003853 or V3C99_004335 or V3C99_015392 or V3C99_018559
   Evidence: PMID 16620771

13. 1,2-diacyl-sn-glycerol 3-phosphate phosphohydrolase, EC 3.1.3.4
   H2O + phosphatidate-LD-PC pool -> 1,2-diacylglycerol-LD-PC pool + Pi  (cytosol)
   Genes: V3C99_014798
   Evidence: PMID 8403799, 9370313

14. MAR00625, EC 2.7.8.2
   1,2-diacylglycerol-LD-PC pool + CDP-choline -> CMP + H+ + PC-LD pool  (cytosol)
   Genes: V3C99_017086
   Evidence: PMID 3029085, 6295501

15. MAR00623, EC 2.7.8.29
   PC-LD pool + serine -> choline + PS-LD pool  (cytosol)
   Genes: V3C99_008106
   Evidence: PMID 10718344, 10600531

16. ATP:choline phosphotransferase, EC 2.7.1.32
   ATP + choline -> ADP + H+ + phosphocholine  (cytosol)
   Genes: V3C99_007710
   Evidence: PMID 11964179, 1618328, 199433, 9370318

17. CTP:choline-phosphate cytidylyltransferase, EC 2.7.7.15
   CTP + H+ + phosphocholine -> CDP-choline + PPi  (cytosol)
   Genes: V3C99_005448
   Evidence: PMID 10480912, 2557076, 8385107, 9593753

18. MAR00468, EC 2.7.8.2
   1,2-diacylglycerol-bile-PC pool + CDP-choline -> bile-PC pool + CMP + H+  (cytosol)
   Genes: V3C99_017086
   Evidence: PMID 3029085, 6295501

19. Phsophatidyl-L-serine carboxy-lyase, EC 4.1.1.65
   H+ + PS-LD pool -> CO2 + PE-LD pool  (cytosol)
   Genes: V3C99_001984

20. phosphatidylethanolamine 2-acylhydrolase, EC 3.1.1.4
   H2O + PE-LD pool -> 1-acyl-PE pool + H+ + fatty acid pool  (cytosol)
   Genes: V3C99_013268 or V3C99_013269 or V3C99_018498

21. Acyl-CoA:1-acyl-sn-glycero-3-phosphoethanolamine O-acyltransferase, EC 2.3.1.23
   1-acyl-PE pool + acyl-CoA pool -> CoA + PE-LD pool  (cytosol)
   Genes: V3C99_007516

22. 1-Acyl-sn-glycero-3-phosphoethanolamine aldehydohydrolase, EC 3.1.1.5
   1-acyl-PE pool + H2O -> H+ + sn-glycerol-3-PE + fatty acid pool  (cytosol)
   Genes: V3C99_006122 or V3C99_006487 or V3C99_009915 or V3C99_015056

23. sn-Glycero-3-phosphoethanolamine glycerophosphohydrolase, EC 3.1.4.2
   H2O + sn-glycerol-3-PE -> ethanolamine + H+ + sn-glycerol-3-phosphate  (cytosol)
   Genes: V3C99_011000 or V3C99_018923

24. ethanolamine ammonia-lyase (acetaldehyde-forming), EC 4.3.1.7
   ethanolamine -> acetaldehyde + H+ + NH3  (cytosol)

25. ATP:ethanolamine O-phosphotransferase, EC 2.7.1.82
   ATP + ethanolamine -> ADP + ethanolamine-phosphate + H+  (cytosol)
   Genes: V3C99_007710
   Evidence: PMID 216713, 9370318

26. CTP:ethanolamine-phosphate cytidylyltransferase, EC 2.7.7.14
   CTP + ethanolamine-phosphate + H+ -> CDP-ethanolamine + PPi  (cytosol)
   Genes: V3C99_017156
   Evidence: PMID 8385107

27. CDPethanolamine:1,2-diacylglycerol ethanolaminephosphotransferase, EC 2.7.8.1
   1,2-diacylglycerol-LD-PE pool + CDP-ethanolamine -> CMP + H+ + PE-LD pool  (cytosol)
   Genes: V3C99_003914 or V3C99_017086
   Evidence: PMID 17132865

28. CDPethanolamine:1,2-diacylglycerol ethanolaminephosphotransferase, EC 2.7.8.1
   1,2-diacylglycerol-LD-PS pool + CDP-ethanolamine -> CMP + H+ + PE-PS-LD pool  (cytosol)
   Genes: V3C99_003914 or V3C99_017086
   Evidence: PMID 17132865

29. Phsophatidyl-L-serine carboxy-lyase, EC 4.1.1.65
   CO2 + PE-PS-LD pool -> H+ + PS-LD pool  (cytosol)
   Genes: V3C99_001984
   Evidence: PMID 15052332, 6859873, 9211308

30. MAR07597
   alkyl-glycerone-3-phosphate + 2 H+ + NADPH + fatty acid pool -> 2-acyl-1-alkyl-sn-glycero-3-phosphate + H2O + NADP+  (cytosol)

31. phosphatidylcholine 2-acylhydrolase, EC 3.1.1.4
   H2O + PC-LD pool -> 2-lysolecithin pool + H+ + fatty acid pool  (cytosol)
   Genes: V3C99_013268 or V3C99_013269 or V3C99_018498
   Evidence: PMID 11275266, 14744027, 7356635

32. Acyl-CoA:1-acyl-sn-glycero-3-phosphocholine O-acyltransferase, EC 2.3.1.23
   2-lysolecithin pool + acyl-CoA pool -> CoA + PC-LD pool  (cytosol)
   Genes: V3C99_007516

33. 1-Acyl-sn-glycero-3-phosphocholine acylhydrolase, EC 3.1.1.5
   2-lysolecithin pool + H2O -> H+ + sn-glycerol-3-PC + fatty acid pool  (cytosol)
   Genes: V3C99_006122 or V3C99_006487 or V3C99_009915 or V3C99_015056

34. sn-Glycero-3-phosphocholine glycerophosphohydrolase, EC 3.1.4.2
   H2O + sn-glycerol-3-PC -> choline + H+ + sn-glycerol-3-phosphate  (cytosol)
   Genes: V3C99_011000 or V3C99_018923

35. sn-Glycero-3-phosphocholine cholinephosphohydrolase, EC 3.1.4.38
   H2O + sn-glycerol-3-PC -> glycerol + H+ + phosphocholine  (cytosol)
   Genes: V3C99_017451

36. Glycerophosphocholine Phosphodiesterase, EC 3.1.4.2
   H2O + sn-glycerol-3-PC -> choline + H+ + Glycerol 2-Phosphate  (cytosol)
   Genes: V3C99_011000 or V3C99_018923
   Evidence: PMID 182119, 3829393

37. acyl-CoA:1-acyl-sn-glycerol-3-phosphate 2-O-acyltransferase, EC 2.3.1.51
   1-acylglycerol-3P pool + acyl-CoA pool -> CoA + phosphatidate-LD-PE pool  (cytosol)
   Genes: V3C99_003601 or V3C99_003853 or V3C99_004335 or V3C99_015392 or V3C99_018559
   Evidence: PMID 16620771

38. 1,2-diacyl-sn-glycerol 3-phosphate phosphohydrolase, EC 3.1.3.4
   H2O + phosphatidate-LD-PE pool -> 1,2-diacylglycerol-LD-PE pool + Pi  (cytosol)
   Genes: V3C99_014798
   Evidence: PMID 8403799, 9370313

39. acyl-CoA:1-acyl-sn-glycerol-3-phosphate 2-O-acyltransferase, EC 2.3.1.51
   1-acylglycerol-3P pool + acyl-CoA pool -> CoA + phosphatidate-LD-PS pool  (cytosol)
   Genes: V3C99_003601 or V3C99_003853 or V3C99_004335 or V3C99_015392 or V3C99_018559
   Evidence: PMID 16620771

40. 1,2-diacyl-sn-glycerol 3-phosphate phosphohydrolase, EC 3.1.3.4
   H2O + phosphatidate-LD-PS pool -> 1,2-diacylglycerol-LD-PS pool + Pi  (cytosol)
   Genes: V3C99_014798
   Evidence: PMID 8403799, 9370313

41. acyl-CoA:1-acyl-sn-glycerol-3-phosphate 2-O-acyltransferase, EC 2.3.1.51
   1-acylglycerol-3P pool + acyl-CoA pool -> CoA + phosphatidate-LD-PI pool  (cytosol)
   Genes: V3C99_003601 or V3C99_003853 or V3C99_004335 or V3C99_015392 or V3C99_018559
   Evidence: PMID 16620771

42. 1,2-diacyl-sn-glycerol 3-phosphate phosphohydrolase, EC 3.1.3.4
   H2O + phosphatidate-LD-PI pool -> 1,2-diacylglycerol-LD-PI pool + Pi  (cytosol)
   Genes: V3C99_014798
   Evidence: PMID 8403799, 9370313

43. Phosphatidate Cytidylyltransferase, EC 2.7.7.41
   CTP + H+ + phosphatidate-LD-PI pool -> CDP-diacylglycerol-LD-PI pool + PPi  (cytosol)
   Genes: V3C99_009634
   Evidence: PMID 1330695, 9370329

44. CDP-diacylglycerol:myo-inositol 3-phosphatidyltransferase, EC 2.7.8.11
   CDP-diacylglycerol-LD-PI pool + inositol -> CMP + H+ + PI pool  (cytosol)
   Genes: V3C99_011227
   Evidence: PMID 9370331

45. acyl-CoA:1-acyl-sn-glycerol-3-phosphate 2-O-acyltransferase, EC 2.3.1.51
   1-acylglycerol-3P pool + acyl-CoA pool -> CoA + phosphatidate-LD-SM pool  (cytosol)
   Genes: V3C99_003601 or V3C99_003853 or V3C99_004335 or V3C99_015392 or V3C99_018559
   Evidence: PMID 16620771

46. 1,2-diacyl-sn-glycerol 3-phosphate phosphohydrolase, EC 3.1.3.4
   H2O + phosphatidate-LD-SM pool -> 1,2-diacylglycerol-LD-SM pool + Pi  (cytosol)
   Genes: V3C99_014798
   Evidence: PMID 8403799, 9370313

47. acyl-CoA:1-acyl-sn-glycerol-3-phosphate 2-O-acyltransferase, EC 2.3.1.51
   1-acylglycerol-3P-bile-PC pool + acyl-CoA-bile-PC pool -> CoA + phosphatidate-bile-PC pool  (cytosol)
   Genes: V3C99_003601 or V3C99_003853 or V3C99_004335 or V3C99_015392 or V3C99_018559
   Evidence: PMID 16620771

48. 1,2-diacyl-sn-glycerol 3-phosphate phosphohydrolase, EC 3.1.3.4
   H2O + phosphatidate-bile-PC pool -> 1,2-diacylglycerol-bile-PC pool + Pi  (cytosol)
   Genes: V3C99_014798
   Evidence: PMID 15258914, 17463059

49. CDP-diacylglycerol:myo-inositol 3-phosphatidyltransferase, EC 2.7.8.11
   CDP-diacylglycerol-LD-PI pool + inositol -> CMP + H+ + PI pool  (endoplasmic reticulum)
   Genes: V3C99_011227
   Evidence: PMID 9370331

50. MAR07591, EC 1.1.1.2
   NADP+ + 1-acylglycerol-3P pool <-> acylglycerone-phosphate + H+ + NADPH  (cytosol)
   Genes: V3C99_000626 or V3C99_006736 or V3C99_007720
   Evidence: PMID 7669785

51. 1-Acyl-glycerone-3-phosphate:long-chain-alcohol O-3-phospho-2-oxopropanyltransferase, EC 2.5.1.26
   acylglycerone-phosphate + Hydroxy Alkyl Chain -> alkyl-glycerone-3-phosphate + H+ + fatty acid pool  (peroxisome)
   Genes: V3C99_000194

52. plasmanylethanolamine,ferrocytochrome b5:oxygen oxidoreductase (plasmenylethanolamine-forming), EC 1.14.99.19
   1-alkyl-2-acylglycerophosphoethanolamine + H+ + NADPH + O2 -> 2 H2O + NADP+ + O-1-alk-1-enyl-2-acyl-sn-glycero-3-phosphoethanolamine  (cytosol)

53. 1-Alkyl-2-acetyl-sn-glycero-3-phosphocholine acetohydrolase, EC 3.1.1.47
   2-acetyl-1-alkyl-sn-glycero-3-phosphocholine + H2O -> 1-organyl-2-lyso-sn-glycero-3-phosphocholine + acetate + H+  (cytosol)
   Genes: V3C99_002224 or V3C99_015056 or V3C99_015300

54. 1-Alkyl-2-acetyl-sn-glycero-3-phosphocholine acetohydrolase, EC 3.1.1.47
   2-acetyl-1-alkyl-sn-glycero-3-phosphocholine + H2O -> 1-organyl-2-lyso-sn-glycero-3-phosphocholine + acetate + H+  (extracellular)
   Genes: V3C99_015300

55. ATP:glycerone phosphotransferase, EC 2.7.1.29
   ATP + glycerone -> ADP + DHAP + H+  (extracellular)
   Genes: V3C99_015149

56. 1-Alkyl-2-acetyl-sn-glycero-3-phosphocholine acetohydrolase, EC 3.1.1.47
   2-acetyl-1-alkyl-sn-glycero-3-phosphocholine + H2O -> 1-alkyl-2-lysoglycerol-3-phosphocholine + acetate + H+  (cytosol)
   Genes: V3C99_002224 or V3C99_015056 or V3C99_015300

57. MAR03824, EC 1.14.14.1
   1-alkyl-2-lysoglycerol-3-phosphocholine + H2O -> choline + H+ + 1-Alkyl-Sn-Glycerol 3-Phosphate  (cytosol)

58. MAR03382
   acetyl-CoA + 1-Alkyl-Sn-Glycerol 3-Phosphate <-> CoA + 1-Alkyl-2-Acetyl-Sn-Glycerol 3-Phosphate  (cytosol)

59. Alkylacetylglycerophosphatase, EC 3.1.3.59
   H2O + 1-Alkyl-2-Acetyl-Sn-Glycerol 3-Phosphate <-> 1-alkyl-2-acetyl-sn-glycerol + Pi  (cytosol)
   Evidence: PMID 8786821

60. 1-Alkyl-2-acetyl-sn-glycero-3-phosphocholine acetohydrolase, EC 3.1.1.47
   2-acetyl-1-alkyl-sn-glycero-3-phosphocholine + H2O -> 1-alkyl-2-lysoglycerol-3-phosphocholine + acetate + H+  (extracellular)
   Genes: V3C99_015300

61. MAR08522
   1-radyl-2-acyl-sn-glycero-3-phosphocholine + H2O -> 1-alkyl-2-lysoglycerol-3-phosphocholine + H+ + fatty acid pool  (cytosol)

62. Alkaline Phosphatase, EC 3.1.3.1
   DHAP + H2O -> Pi + glycerone  (cytosol)
   Genes: V3C99_008215
   Evidence: PMID 3042787

63. Phosphatidate Cytidylyltransferase, EC 2.7.7.41
   CTP + H+ + phosphatidate-LD-PI pool -> PPi + CDP-diacylglycerol-LD-PI pool  (mitochondria)
   Genes: V3C99_009634

64. Phosphatidylserine Decarboxylase, EC 4.1.1.65
   H+ + PS-LD pool -> CO2 + PE-LD pool  (mitochondria)
   Genes: V3C99_001984
   Evidence: PMID 15052331, 9370338

65. Alcohol Dehydrogenase (NADP+), EC 1.1.1.2
   H+ + NADPH + 1-Acylglycerone 3-Phosphate -> NADP+ + Lysophosphatidic Acid  (cytosol)
   Genes: V3C99_000626 or V3C99_006736 or V3C99_007720
   Evidence: PMID 7669785

66. Alcohol Dehydrogenase (NADP+), EC 1.1.1.2
   alkyl-glycerone-3-phosphate + H+ + NADPH -> NADP+ + 1-Alkyl-Sn-Glycerol 3-Phosphate  (cytosol)
   Genes: V3C99_000626 or V3C99_006736 or V3C99_007720
   Evidence: PMID 3615425

67. Secretion of VLDL
   Very Low Density Lipoprotein [cytosol] -> Very Low Density Lipoprotein [extracellular]
   Evidence: PMID 12624568
   Note: ISBN:9781904798323;ISBN:9781282335806

68. Secretion of Chylomicron
   Chylomicron Lipoprotein [cytosol] -> Chylomicron Lipoprotein [extracellular]
   Evidence: PMID 12624568
   Note: ISBN:9781904798323;ISBN:9781282335806

Subsystem: Glycerophospholipid metabolism